EMBL GEMs Lactobacillus crustorum MN047: Murein Recycling
Organism: Lactobacillus crustorum MN047
4 reactions.
The model file names no subsystems; reactions are grouped by the subsystem or pathway that their identifiers have in BiGG, VMH, KEGG or MetaCyc, so a group may be only a fragment of its pathway.

reaction | equation | compartment | EC | gene rule | PMID
Murein L,D-endopeptidase (murein5px3p) (periplasm) | H2O + Two disacharide linked murein units, pentapeptide corsslinked tripeptide (A2pm->A2pm) (middle of chain) -> Two linked disacharide pentapeptide and tripeptide murein units (uncrosslinked, middle of chain) | periplasm | - | - | -
Murein lytic transglycosylase (murein4p3p) (periplasm) | Two linked disacharide tetrapeptide and tripeptide murein units (uncrosslinked, middle of chain) -> N-Acetyl-D-glucosamine(anhydrous)N-Acetylmuramyl-tripeptide + N-Acetyl-D-glucosamine(anhydrous)N-Acetylmuramyl-tetrapeptide | periplasm | - | - | -
N-Acetyl-D-glucosamine(anhydrous)N-Acetylmuramyl-tripeptide amidase (periplasm) | N-Acetyl-D-glucosamine(anhydrous)N-Acetylmuramyl-tripeptide + H2O -> L-alanine-D-glutamate-meso-2,6-diaminoheptanedioate + N-Acetyl-D-glucosamine(anhydrous)N-Acetylmuramic acid | periplasm | - | - | -
N-Acetyl-D-glucosamine(anhydrous)N-Acetylmuramyl-tetrapeptide amidase (periplasm) | N-Acetyl-D-glucosamine(anhydrous)N-Acetylmuramyl-tetrapeptide + H2O -> L-alanine-D-glutamate-meso-2,6-diaminoheptanedioate-D-alanine + N-Acetyl-D-glucosamine(anhydrous)N-Acetylmuramic acid | periplasm | - | - | -